L-glutamate biosynthesis via GLT pathway in Cladophialophora psammophila CBS 110553

Class: Amino-acid biosynthesis. Proteins placed by automatic annotation (unreviewed entries).

Sub-pathway: L-glutamate from 2-oxoglutarate and L-glutamine (NAD(+) route)
Step 1 of 1: glutamate synthase (NADH) (EC 1.4.1.14). Genes: A1O5_01386 (W9X2I5)
  2 L-glutamate + NAD(+) = L-glutamine + 2-oxoglutarate + NADH + H(+) [RHEA:13753]
